Methylglyoxal degradation in Aurantiacibacter arachoides

Class: Secondary metabolite metabolism. Proteins placed by automatic annotation (unreviewed entries).

Sub-pathway: (R)-lactate from methylglyoxal
Step 2 of 2: hydroxyacylglutathione hydrolase (EC 3.1.2.6). Genes: gloB (GRI62_07605, A0A845A1M4)
  an S-(2-hydroxyacyl)glutathione + H2O = a 2-hydroxy carboxylate + glutathione + H(+) [RHEA:21864]
